Pathway: Valine, leucine and isoleucine biosynthesis - Spiroplasma eriocheiris
KEGG pathway seri00290
Organism: Spiroplasma eriocheiris (Prokaryotes > Bacteria > Mycoplasmatota > Spiroplasma)
Derived from the reference map by orthology, which does not show that the pathway is active here.
Class: Metabolism > Amino acid metabolism

Reactions
  Pyruvate => (S)-2-Acetolactate. (S)-2-Acetolactate + CO2 <=> 2 Pyruvate (R00226, EC 2.2.1.6). Catalysed by acetolactate synthase I/II/III large subunit: SERIO_v1c12110.
  2-Oxobutanoate => (S)-2-Aceto-2-hydroxybutanoate. Pyruvate + 2-Oxobutanoate <=> (S)-2-Aceto-2-hydroxybutanoate + CO2 (R08648, EC 2.2.1.6). Catalysed by acetolactate synthase I/II/III large subunit: SERIO_v1c12110.
  L-Threonine => 2-Oxobutanoate. L-Threonine <=> 2-Oxobutanoate + Ammonia (R00996, EC 4.3.1.19). Catalysed by threonine dehydratase: tdcB (SERIO_v1c01610).
